Non-phosphorylated Entner-Doudoroff pathway in Salidesulfovibrio onnuriiensis IOR2

Genome GCF_008001235.1 (Thermodesulfobacteriota); 6 of 11 orthologous groups present.

- Gdh, Glucose 1-dehydrogenase (COG1063; EC 1.1.1.47): FGL65_RS07255 (WP_250645596.1, 347 aa)
  (1) D-glucose + NADP(+) = D-glucono-1,5-lactone + NADPH + H(+). (2) D-glucose + NAD(+) = D-glucono-1,5-lactone + NADH + H(+)
- Gad, Gluconate dehydratase (COG4948; EC 4.2.1.39): FGL65_RS07265 (WP_147820538.1, 328 aa)
  D-gluconate = 2-dehydro-3-deoxy-D-gluconate + H2O
- CutA, Glyceraldehyde dehydrogenase large chain (COG1529; EC 1.2.99.8): FGL65_RS07920 (WP_147820684.1, 760 aa), FGL65_RS07935 (WP_147820686.1, 957 aa), FGL65_RS07960 (WP_187170589.1, 859 aa), FGL65_RS08970 (WP_147820878.1, 905 aa)
  D-glyceraldehyde + A + H2O = (R)-glycerate + AH2 + H(+)
- CutB, Glyceraldehyde dehydrogenase medium chain (COG1319; EC 1.2.99.8): FGL65_RS07915 (WP_147820683.1, 292 aa), FGL65_RS07940 (WP_187170588.1, 257 aa)
  D-glyceraldehyde + A + H2O = (R)-glycerate + AH2 + H(+)
- CutC, Glyceraldehyde dehydrogenase small chain (COG2080; EC 1.2.99.8): FGL65_RS07910 (WP_147820682.1, 159 aa), FGL65_RS07935 (WP_147820686.1, 957 aa), FGL65_RS07960 (WP_187170589.1, 859 aa), FGL65_RS08970 (WP_147820878.1, 905 aa)
  D-glyceraldehyde + A + H2O = (R)-glycerate + AH2 + H(+)
- GckA, Glycerate 2-kinase (COG2379; EC 2.7.1.165): FGL65_RS13390 (WP_147821710.1, 454 aa)
  (R)-glycerate + ATP = (2R)-2-phosphoglycerate + ADP + H(+)
Not found in this genome: Gld (COG2303), Gnl (COG3386), GntK (COG3265), GntF (COG1070), GarK (COG1929)
